Unassigned in Desulfomicrobium orale DSM 12838
Subsystem of AGORA2 Desulfomicrobium orale DSM 12838, a genome-scale metabolic model of Desulfomicrobium orale DSM 12838, version 2.01. It holds 5 reactions and 4 genes.

1. Propanoate:CoA ligase (AMP-forming) irreversible (r0318i)
   ATP + H+ + Propionate => Propinol adenylate + Diphosphate  (cytosol)
   Genes: AXF15_RS09390 or AXF15_RS03265

2. Propinol Adenylate:Coa Ligase (AMP-Forming) Ec:6.2.1.17 Ec:6.2.1.1 (r0220)
   Propinol adenylate + CoA <=> AMP + H+ + Propanoyl-CoA  (cytosol)
   Genes: AXF15_RS09390 or AXF15_RS03265
   MetaNetX MNXR5630

3. ATP:(R)-Glycerate 3-Phosphotransferase Ec:2.7.1.31 (r0339)
   ATP + D-glycerate => 3-Phospho-D-glycerate + ADP + H+  (cytosol)
   Genes: AXF15_RS07825
   MetaNetX MNXR2756

4. Isocitrate:NADP+ Oxidoreductase (Decarboxylating) Ec:1.1.1.42 (r0422)
   Isocitrate + NADP+ <=> oxalatosuccinate(3-) + H+ + NADPH  (cytosol)
   Genes: AXF15_RS08670
   KEGG R01899; MetaNetX MNXR105340

5. Oxalosuccinate:NADP+ Oxidoreductase (Decarboxylating) Ec:1.1.1.42 (r0082)
   oxalatosuccinate(3-) + H+ => 2-Oxoglutarate + CO2  (cytosol)
   Genes: AXF15_RS08670
   KEGG R00268; MetaNetX MNXR105305

Genes: AXF15_RS08670, AXF15_RS09390, AXF15_RS03265, AXF15_RS07825